Nicotinate and nicotinamide metabolism - Pseudomonas vanderleydeniana
KEGG pathway pvw00760
Organism: Pseudomonas vanderleydeniana (Prokaryotes > Bacteria > other Gammaproteobacteria > Pseudomonas)
Genes are placed on KEGG's reference pathway by orthology. The organism may not use every step.
Class: Metabolism > Metabolism of cofactors and vitamins

NAD biosynthesis, aspartate => quinolinate => NAD (module M00115, complete in this genome)
(1) L-Aspartate => Iminoaspartate. L-Aspartate + Oxygen <=> Iminoaspartate + Hydrogen peroxide (R00481, EC 1.4.3.16). Catalysed by L-aspartate oxidase: nadB (HU752_007205). Alternatively: L-Aspartate + NAD+ <=> Iminoaspartate + NADH + H+ (R07410, EC 1.4.1.21). Catalysed by aspartate dehydrogenase: HU752_013715. Alternatively: L-Aspartate + NADP+ <=> Iminoaspartate + NADPH + H+ (R07407, EC 1.4.1.21). Catalysed by aspartate dehydrogenase: HU752_013715.
(2) Iminoaspartate => Quinolinate. Quinolinate + 2 H2O + Orthophosphate <=> Iminoaspartate + Glycerone phosphate (R04292, EC 2.5.1.72). Catalysed by quinolinate synthase: nadA (HU752_008410).
(3) Quinolinate => Nicotinate D-ribonucleotide. Nicotinate D-ribonucleotide + Diphosphate + CO2 <=> Quinolinate + 5-Phospho-alpha-D-ribose 1-diphosphate (R03348, EC 2.4.2.19). Catalysed by nicotinate-nucleotide pyrophosphorylase (carboxylating): nadC (HU752_005385).
(4) Nicotinate D-ribonucleotide <=> Deamino-NAD+. ATP + Nicotinate D-ribonucleotide <=> Diphosphate + Deamino-NAD+ (R03005, EC 2.7.7.18). Catalysed by nicotinate-nucleotide adenylyltransferase: nadD (HU752_004550).
(5) Deamino-NAD+ => NAD+. ATP + Deamino-NAD+ + Ammonia <=> AMP + Diphosphate + NAD+ (R00189, EC 6.3.1.5). Catalysed by NAD+ synthase: nadE (HU752_003725), nadE (HU752_013250).

Further reactions
  Succinate semialdehyde => Succinate. Succinate semialdehyde + NAD+ + H2O <=> Succinate + NADH + H+ (R00713, EC 1.2.1.16, 1.2.1.24). Catalysed by succinate-semialdehyde dehydrogenase / glutarate-semialdehyde dehydrogenase: gabD (HU752_001890), HU752_026300; succinate-semialdehyde dehydrogenase: HU752_018770.
  Succinate semialdehyde => Succinate. Succinate semialdehyde + NADP+ + H2O <=> Succinate + NADPH + H+ (R00714, EC 1.2.1.16, 1.2.1.79). Catalysed by succinate-semialdehyde dehydrogenase / glutarate-semialdehyde dehydrogenase: gabD, HU752_026300; succinate-semialdehyde dehydrogenase: HU752_018770.
  Nicotinate D-ribonucleotide <=> Nicotinate. Nicotinate D-ribonucleotide + Diphosphate + ADP + Orthophosphate <=> Nicotinate + 5-Phospho-alpha-D-ribose 1-diphosphate + ATP + H2O + H+ (R01724, EC 6.3.4.21). Catalysed by nicotinate phosphoribosyltransferase: pncB (HU752_003730), pncB (HU752_013245).
  Nicotinate D-ribonucleotide => Nicotinate D-ribonucleoside. Nicotinate D-ribonucleotide + H2O <=> Nicotinate D-ribonucleoside + Orthophosphate (R03346, EC 3.1.3.5). Catalysed by 5'-nucleotidase: HU752_024980; 5'/3'-nucleotidase: surE (HU752_007060).
  Deamino-NAD+ => Nicotinate D-ribonucleotide. Deamino-NAD+ + H2O <=> AMP + Nicotinate D-ribonucleotide (R03004, EC 3.6.1.22, 3.6.1.9). Catalysed by NAD+ diphosphatase: nudC (HU752_023060); nucleoside triphosphate diphosphatase: mazG (HU752_025745).
  NAD+ => Nicotinamide. NAD+ + H2O <=> Nicotinamide + ADP-ribose (R00102, EC 3.2.2.5). Catalysed by NAD(P)(+) glycohydrolase toxin Tse6: HU752_000430.
  Nicotinamide => Nicotinate. Nicotinamide + H2O <=> Nicotinate + Ammonia (R01268, EC 3.5.1.19). Catalysed by nicotinamidase/pyrazinamidase: HU752_013240, pncA (HU752_016280).
  NAD+ => Nicotinamide D-ribonucleotide. NAD+ + H2O <=> AMP + Nicotinamide D-ribonucleotide (R00103, EC 3.6.1.22, 3.6.1.9). Catalysed by NAD+ diphosphatase: nudC; nucleoside triphosphate diphosphatase: mazG.
  Nicotinamide D-ribonucleotide <=> NAD+. ATP + Nicotinamide D-ribonucleotide <=> Diphosphate + NAD+ (R00137, EC 2.7.7.18). Catalysed by nicotinate-nucleotide adenylyltransferase: nadD.
  NAD+ => NADP+. ATP + NAD+ <=> ADP + NADP+ (R00104, EC 2.7.1.23). Catalysed by NAD+ kinase: HU752_011090.
  NAD+ <=> NADP+. NADPH + NAD+ <=> NADP+ + NADH (R00112, EC 1.6.1.1). Catalysed by NAD(P) transhydrogenase: sthA (HU752_010265).
  NAD+ => Nicotinamide. NAD+ + Histone N6-acetyl-L-lysine + H2O <=> Nicotinamide + Histone-L-lysine + O-Acetyl-ADP-ribose + H+ (R10633, EC 2.3.1.286). Catalysed by NAD-dependent protein deacetylase/lipoamidase: HU752_019290.
  NAD+ => Nicotinamide. NAD+ + Protein N6-acetyl-L-lysine + H2O <=> Nicotinamide + Protein lysine + O-Acetyl-ADP-ribose + H+ (R10634, EC 2.3.1.286). Catalysed by NAD-dependent protein deacetylase/lipoamidase: HU752_019290.
  NAD+ <=> NADP+. NADPH + NAD+ + H+ <=> NADP+ + NADH + H+ (R13176, EC 7.1.1.1). Catalysed by proton-translocating NAD(P)+ transhydrogenase subunit alpha: HU752_001610, HU752_001615; proton-translocating NAD(P)+ transhydrogenase subunit beta: HU752_001605.
  Nicotinamide D-ribonucleotide => Nicotinate D-ribonucleotide. Nicotinamide D-ribonucleotide + H2O <=> Nicotinate D-ribonucleotide + Ammonia (R02322, EC 3.5.1.42). Catalysed by nicotinamide-nucleotide amidase: HU752_007450.
  Nicotinamide D-ribonucleotide => Nicotinamide-beta-riboside. Nicotinamide D-ribonucleotide + H2O <=> Nicotinamide-beta-riboside + Orthophosphate (R02323, EC 3.1.3.5). Catalysed by 5'-nucleotidase: HU752_024980; 5'/3'-nucleotidase: surE.

Modules complete in this genome
  NAD biosynthesis, aspartate => quinolinate => NAD (M00115)
